Pathway: Quorum sensing - Rubripirellula lacrimiformis
KEGG pathway rlc02024
Organism: Rubripirellula lacrimiformis (Prokaryotes > Bacteria > Planctomycetota > Rubripirellula)
Derived from the reference map by orthology, which does not show that the pathway is active here.
Class: Cellular Processes > Cellular community - prokaryotes

Quorum sensing (QS) is a regulatory system that allows bacteria to share information about cell density and adjust gene expression accordingly. All QS bacteria produce and release chemical signal molecules called autoinducers (AIs) that increase in concentration as a function of cell density. The most commonly studied AIs belong to one of the following three categories: acylated homoserine lactones, also referred to as AI-1, used by Gram-negative bacteria; peptide signals, used by Gram-positive bacteria; and AI-2, used by both Gram-negative and Gram-positive bacteria. QS can be divided into at least 4 steps: production of AIs by the bacterial cell; release of AIs, either actively or passively, into the surrounding environment; recognition of AIs by specific receptors; and leading to changes in gene regulation once they exceed a threshold concentration. The processes controlled by QS include virulence, competence, conjugation, antibiotic production, motility, sporulation, and biofilm formation.

Genes
trpE (K227x_17280): Anthranilate synthase component 1 [K01657; EC 4.1.3.27]
pabA (K227x_12690): Aminodeoxychorismate/anthranilate synthase component 2 [K01658; EC 4.1.3.27]
trpG (K227x_20290): Anthranilate synthase component 2 [K01658; EC 4.1.3.27]
K227x_16160: MurG-like transferase [K18101; EC 2.4.1.-]
aroH_1 (K227x_06000): Phospho-2-dehydro-3-deoxyheptonate aldolase [K01626; EC 2.5.1.54]
aroG (K227x_39010): Phospho-2-dehydro-3-deoxyheptonate aldolase, Phe-sensitive [K01626; EC 2.5.1.54]
gadB (K227x_03570): Glutamate decarboxylase beta [K01580; EC 4.1.1.15]
lcfB_1 (K227x_13010): Long-chain-fatty-acid--CoA ligase [K01897; EC 6.2.1.3]
lcfB_2 (K227x_20180): Long-chain-fatty-acid--CoA ligase [K01897; EC 6.2.1.3]
ntcA (K227x_39320): Global nitrogen regulator [K10914]
ribD (K227x_11840): Riboflavin biosynthesis protein RibD [K11752; EC 3.5.4.26, 1.1.1.193]
K227x_06920: hypothetical protein [K09936]
K227x_08190: Bacterial extracellular solute-binding protein, family 5 Middle [K02035]
yidC (K227x_18090): Membrane protein insertase YidC [K03217]
K227x_42530: bifunctional preprotein translocase subunit SecD/SecF [K12257]
secY (K227x_49910): Protein translocase subunit SecY [K03076]
K227x_42540: preprotein translocase subunit YajC [K03210]
K227x_47360: preprotein translocase subunit SecA [K03070; EC 7.4.2.8]
K227x_54100: preprotein translocase subunit SecA [K03070; EC 7.4.2.8]
ftsY (K227x_13910): Signal recognition particle receptor FtsY [K03110]
ffh (K227x_08800): Signal recognition particle protein [K03106; EC 3.6.5.4]

Compounds on the reference map, across all species
Oxygen; Orthophosphate; Sulfate; Succinate semialdehyde; 4-Aminobutanoate; L-Noradrenaline; L-Adrenaline; L-Fucose; N-Butyryl-L-homoserine lactone; N-(3-Oxooctanoyl)homoserine lactone; N-Heptanoylhomoserine lactone; N-(3-Hydroxy-7-cis-tetradecenoyl)homoserine lactone; 2-Heptyl-3-hydroxy-quinolone; AI-2; 3',5'-Cyclic diGMP; CAI-1; N-Acyl-L-homoserine lactone; cis-11-Methyl-2-dodecenoic acid; 2-Heptyl-4(1H)-quinolone; N-(4-Coumaroyl)-L-homoserine lactone; (4S)-4-Hydroxy-5-phosphooxypentane-2,3-dione; N-(3-Hydroxybutanoyl)-L-homoserine lactone; N-Hexanoyl-L-homoserine lactone; N-(3-Oxohexanoyl)-L-homoserine lactone; N-Octanoyl-L-homoserine lactone; N-3-Hydroxyoctanoyl-L-homoserine lactone; N-3-Oxo-dodecanoyl-L-homoserine lactone; cis-2-Dodecenoic acid; AIP-1; CSP; CSP; Blp; SHP2; SHP3; cCF10; iCF10; cAD1; iAD1; ComX pheromone; PhrA pentapeptide; PhrC pentapeptide; PhrE pentapeptide; PhrF pentapeptide; PhrG pentapeptide; PhrH pentapeptide; PhrK pentapeptide; NprX peptide; PapR peptide; AIP-2; AIP-3; AIP-4; AgrD peptide; AgrD1 peptide; GBAP; R-THMF

Related pathways
Flagellar assembly
